Tricarboxylic acid cycle in Ureibacillus massiliensis 4400831 = CIP 108448 = CCUG 49529

Class: Carbohydrate metabolism. Proteins placed by automatic annotation (unreviewed entries).

Sub-pathway: (S)-malate from fumarate
Step 1 of 1: fumarate hydratase (EC 4.2.1.2). Genes: fumC (CD30_12865, A0A0A3JTC0)
  (S)-malate = fumarate + H2O [RHEA:12460]

Sub-pathway: oxaloacetate from (S)-malate (quinone route)
Step 1 of 1: malate dehydrogenase (quinone) (EC 1.1.5.4). Genes: mqo (CD30_16895, A0A0A3IXD2)
  (S)-malate + a quinone = a quinol + oxaloacetate [RHEA:46012]

Sub-pathway: isocitrate from oxaloacetate
Step 1 of 2: citrate synthase (unknown stereospecificity) (EC 2.3.3.16); citrate (Si)-synthase (EC 2.3.3.1). Genes: CD30_06365 (A0A0A3J8D6)
  oxaloacetate + acetyl-CoA + H2O = citrate + CoA + H(+) [RHEA:16845]
Step 2 of 2: aconitate hydratase (EC 4.2.1.3). Genes: CD30_12110 (A0A0A3J3Q2)
  citrate = D-threo-isocitrate [RHEA:10336]

Sub-pathway: succinate from succinyl-CoA (ligase route)
Step 1 of 1: succinate--CoA ligase (ADP-forming) (EC 6.2.1.5); succinate--CoA ligase (GDP-forming) (EC 6.2.1.4). Genes: sucD (CD30_01830, A0A0A3J4X8), sucC (CD30_01835, A0A0A3J8H8)
  succinate + ATP + CoA = succinyl-CoA + ADP + phosphate [RHEA:17661]
  GTP + succinate + CoA = succinyl-CoA + GDP + phosphate [RHEA:22120]
